CLEC2B: predicted functional interactions
Reactome functional interaction network. Organism: Homo sapiens.

- CLEC2B has a predicted functional interaction (classifier score) with HLA-E (0.89).